# Pinene, camphor and geraniol degradation - Chryseobacterium lactis
KEGG pathway clac00907
Organism: Chryseobacterium lactis (Prokaryotes > Bacteria > Bacteroidota > Chryseobacterium)
Derived from the reference map by orthology, which does not show that the pathway is active here.
Class: Metabolism > Metabolism of terpenoids and polyketides

## Reactions
* 3-Hydroxy-3-(4-methylpent-3-en-1-yl)glutaryl-CoA => 7-Methyl-3-oxo-6-octenoyl-CoA. 3-Hydroxy-3-(4-methylpent-3-en-1-yl)glutaryl-CoA <=> 7-Methyl-3-oxo-6-octenoyl-CoA + Acetate (R08090, EC 4.1.3.4). Catalysed by hydroxymethylglutaryl-CoA lyase: EG342_05975.
* 7-Methyl-3-oxo-6-octenoyl-CoA => 5-Methylhex-4-enoyl-CoA. 7-Methyl-3-oxo-6-octenoyl-CoA + CoA <=> 5-Methylhex-4-enoyl-CoA + Acetyl-CoA (R08091, EC 2.3.1.16). Catalysed by acetyl-CoA acyltransferase: EG342_16895.
* 5-Methyl-3-oxo-4-hexenoyl-CoA => 3-Methylcrotonyl-CoA. 5-Methyl-3-oxo-4-hexenoyl-CoA + CoA <=> 3-Methylcrotonyl-CoA + Acetyl-CoA (R08095, EC 2.3.1.16). Catalysed by acetyl-CoA acyltransferase: EG342_16895.
